Target: WRAP73
Organism: Homo sapiens
Evidence: text mining, prediction, high-throughput screens or automatic expansion of pathway diagrams; not curated as such by hand
Identifier: Q9P2S5
Protein name: WD repeat-containing protein WRAP73

Text-mined or predicted regulation:
CTCF (Transcriptional repressor CTCF) regulates transcription of WRAP73 [PAZAR, DoRothEA confidence D; PMID 20219941]
E2F4 (Transcription factor E2F4) regulates transcription of WRAP73 [ARACNe-GTEx, PAZAR, DoRothEA confidence D; PMID 21247883]
ETS1 (Protein C-ets-1) regulates transcription of WRAP73 [PAZAR, DoRothEA confidence D; PMID 20019798]
Transcription factors without a cited paper, each regulates transcription of WRAP73: BATF, ZEB1 [ENCODE-proximal]; E2F2 [RegNetwork, TRED, DoRothEA confidence D]; EGR1, ESR1, FOS, SOX2, STAT1, TFAP2C [PAZAR, DoRothEA confidence D]; ZBTB33 [ReMap, DoRothEA confidence D]